Organism: Neisseria brasiliensis. Proteins placed by automatic annotation (unreviewed entries).

Sub-pathway: 7,8-dihydroneopterin triphosphate from GTP
Step 1 of 1: GTP cyclohydrolase I (EC 3.5.4.16). Genes: folE2 (GJU80_12740, A0A7X2KZS2)
  GTP + H2O = 7,8-dihydroneopterin 3'-triphosphate + formate + H(+) [RHEA:17473]

Pathway: 7,8-dihydroneopterin triphosphate biosynthesis (cofactor biosynthesis) in Neisseria brasiliensis.
